A KEGG organism pathway
Organism: Parabacteroides distasonis (Prokaryotes > Bacteria > Bacteroidota > Parabacteroides)
Projected from a reference pathway through KEGG orthologs, so not all of it need apply to this organism.

Reactions
- Daidzin => Daidzein. Daidzin + H2O <=> Daidzein + beta-D-Glucose (R13051, EC 3.2.1.21). Catalysed by beta-glucosidase: BDI_1208, BDI_2428, BDI_0369, BDI_3067, BDI_3068, BDI_3104.
- Genistin => Genistein. Genistin + H2O <=> Genistein + beta-D-Glucose (R13052, EC 3.2.1.21). Catalysed by beta-glucosidase: BDI_1208, BDI_2428, BDI_0369, BDI_3067, BDI_3068, BDI_3104.
- Rutin => Isoquercitrin. Rutin + H2O <=> Isoquercitrin + beta-L-Rhamnose (R13063, EC 3.2.1.40). Catalysed by alpha-L-rhamnosidase: BDI_1649, BDI_1318, BDI_3139, BDI_1317, BDI_1319, BDI_1796, BDI_2414.
- Isoquercitrin => Quercetin. Isoquercitrin + H2O <=> Quercetin + beta-D-Glucose (R13065, EC 3.2.1.21). Catalysed by beta-glucosidase: BDI_1208, BDI_2428, BDI_0369, BDI_3067, BDI_3068, BDI_3104.
- Naringin => Naringenin 7-O-beta-D-glucoside. Naringin + H2O <=> Naringenin 7-O-beta-D-glucoside + beta-L-Rhamnose (R13064, EC 3.2.1.40). Catalysed by alpha-L-rhamnosidase: BDI_1649, BDI_1318, BDI_3139, BDI_1317, BDI_1319, BDI_1796, BDI_2414.
- Naringenin 7-O-beta-D-glucoside => Naringenin. Naringenin 7-O-beta-D-glucoside + H2O <=> Naringenin + beta-D-Glucose (R13081, EC 3.2.1.21). Catalysed by beta-glucosidase: BDI_1208, BDI_2428, BDI_0369, BDI_3067, BDI_3068, BDI_3104.

Name of this pathway: Degradation of flavonoids - Parabacteroides distasonis
KEGG pathway pdi00946
Class: Metabolism > Biosynthesis of other secondary metabolites

Flavonoids are polyphenolic compounds with the C6-C3-C6 skeleton structure. Natural flavonoids, including their O-glycoside and C-glycoside forms, are synthesized as plant secondary metabolites and thus ubiquitously found in foods of plant origin. Because of the potential health benefits of dietary flavonoids, there has been much interest in characterizing the involvement of gut microbiome and identifying key metabolites and their interactions. For example, equol metabolized from soy products is known to have estrogenic activity.
